Pathway: Arginine biosynthesis - Stutzerimonas decontaminans
KEGG pathway pstu00220
Organism: Stutzerimonas decontaminans (Prokaryotes > Bacteria > other Gammaproteobacteria > Stutzerimonas)
Derived from the reference map by orthology, which does not show that the pathway is active here.
Class: Metabolism > Amino acid metabolism

[Arginine biosynthesis, ornithine => arginine (module M00844, complete in this genome)]
(1) Carbamoyl phosphate + L-Ornithine => L-Citrulline. Carbamoyl phosphate + L-Ornithine <=> Orthophosphate + L-Citrulline (R01398, EC 2.1.3.3). Catalysed by ornithine carbamoyltransferase: UIB01_01345, UIB01_06025, UIB01_20595.
(2) L-Citrulline + L-Aspartate => N-(L-Arginino)succinate. ATP + L-Citrulline + L-Aspartate <=> AMP + Diphosphate + N-(L-Arginino)succinate (R01954, EC 6.3.4.5). Catalysed by argininosuccinate synthase: UIB01_16135.
(3) N-(L-Arginino)succinate => L-Arginine + Fumarate. N-(L-Arginino)succinate <=> Fumarate + L-Arginine (R01086, EC 4.3.2.1). Catalysed by argininosuccinate lyase: UIB01_10150, UIB01_18980.

[Arginine biosynthesis, glutamate => acetylcitrulline => arginine (module M00845, partly present)]
(1) L-Glutamate => N-Acetyl-L-glutamate. Acetyl-CoA + L-Glutamate <=> CoA + N-Acetyl-L-glutamate (R00259, EC 2.3.1.1). Catalysed by glutamate N-acetyltransferase / amino-acid N-acetyltransferase: argJ (UIB01_05255); amino-acid N-acetyltransferase: UIB01_20370.
(2) N-Acetyl-L-glutamate => N-Acetyl-L-glutamate 5-phosphate. ATP + N-Acetyl-L-glutamate <=> ADP + N-Acetyl-L-glutamate 5-phosphate (R02649, EC 2.7.2.8). Catalysed by acetylglutamate kinase: UIB01_19265.
(3) N-Acetyl-L-glutamate 5-phosphate => N-Acetyl-L-glutamate 5-semialdehyde. N-Acetyl-L-glutamate 5-semialdehyde + Orthophosphate + NADP+ <=> N-Acetyl-L-glutamate 5-phosphate + NADPH + H+ (R03443, EC 1.2.1.38). Catalysed by N-acetyl-gamma-glutamyl-phosphate reductase: UIB01_18400.
(4) N-Acetyl-L-glutamate 5-semialdehyde => N-Acetylornithine. Reaction R02283. No gene is listed for this step.
(5) N-Acetylornithine + Carbamoyl phosphate => N-Acetyl-L-citrulline. Reaction R07245. No gene is listed for this step.
(6) N-Acetyl-L-citrulline => L-Citrulline. N-Acetyl-L-citrulline + H2O <=> Acetate + L-Citrulline (R09107, EC 3.5.1.16). Catalysed by acetylornithine deacetylase: UIB01_20375.
(7) L-Citrulline + L-Aspartate => N-(L-Arginino)succinate. Reaction R01954 (UIB01_16135), as in step 2 of module M00844.
(8) N-(L-Arginino)succinate => L-Arginine + Fumarate. Reaction R01086 (UIB01_10150, UIB01_18980), as in step 3 of module M00844.

[Ornithine biosynthesis, glutamate => ornithine (module M00028, partly present)]
(1) L-Glutamate => N-Acetyl-L-glutamate. Reaction R00259 (argJ, UIB01_20370), as in step 1 of module M00845.
(2) N-Acetyl-L-glutamate => N-Acetyl-L-glutamate 5-phosphate. Reaction R02649 (UIB01_19265), as in step 2 of module M00845.
(3) N-Acetyl-L-glutamate 5-phosphate => N-Acetyl-L-glutamate 5-semialdehyde. Reaction R03443 (UIB01_18400), as in step 3 of module M00845.
(4) N-Acetyl-L-glutamate 5-semialdehyde => N-Acetylornithine. Reaction R02283. No gene is listed for this step.
(5) N-Acetylornithine => L-Ornithine. N-Acetylornithine + H2O <=> Acetate + L-Ornithine (R00669, EC 3.5.1.16). Catalysed by acetylornithine deacetylase: UIB01_20375. Alternatively: N-Acetylornithine + L-Glutamate <=> L-Ornithine + N-Acetyl-L-glutamate (R02282, EC 2.3.1.35). Catalysed by glutamate N-acetyltransferase / amino-acid N-acetyltransferase: argJ.

[Ornithine-ammonia cycle (module M00978, partly present)]
(1) Ammonia => L-Glutamine. ATP + L-Glutamate + Ammonia <=> ADP + Orthophosphate + L-Glutamine (R00253, EC 6.3.1.2). Catalysed by glutamine synthetase: UIB01_12025, glnA (UIB01_19900), UIB01_21815, UIB01_21825.
(2) L-Glutamine => Carbamoyl phosphate. 2 ATP + L-Glutamine + HCO3- + H2O <=> 2 ADP + Orthophosphate + L-Glutamate + Carbamoyl phosphate (R00575, EC 6.3.5.5). Catalysed by carbamoyl-phosphate synthase large subunit: carB (UIB01_17135); carbamoyl-phosphate synthase small subunit: UIB01_17140.
(3) Carbamoyl phosphate => L-Citrulline. Reaction R01398 (UIB01_01345, UIB01_06025, UIB01_20595), as in step 1 of module M00844.
(4) L-Citrulline => N-(L-Arginino)succinate. Reaction R01954 (UIB01_16135), as in step 2 of module M00844.
(5) N-(L-Arginino)succinate => L-Arginine. Reaction R01086 (UIB01_10150, UIB01_18980), as in step 3 of module M00844.
(6) L-Arginine => CO2 + Ammonia. Reaction R13308. No gene is listed for this step.

[Further reactions]
- L-Glutamate <=> Ammonia. L-Glutamate + NAD+ + H2O <=> 2-Oxoglutarate + Ammonia + NADH + H+ (R00243, EC 1.4.1.2). Catalysed by glutamate dehydrogenase: UIB01_09260.
- Ammonia <=> Carbamoyl phosphate. ATP + Ammonia + HCO3- <=> ADP + Carbamoyl phosphate + H2O (R00150, EC 2.7.2.2). Catalysed by carbamate kinase: UIB01_01340, UIB01_20600.
- L-Glutamate <=> Ammonia. L-Glutamate + NADP+ + H2O <=> 2-Oxoglutarate + Ammonia + NADPH + H+ (R00248, EC 1.4.1.4). Catalysed by glutamate dehydrogenase (NADP+): UIB01_04145.
- L-Arginine <=> L-Citrulline. L-Arginine + H2O <=> L-Citrulline + Ammonia (R00552, EC 3.5.3.6). Catalysed by arginine deiminase: UIB01_01350, UIB01_20590.
- L-Glutamine => Ammonia. L-Glutamine + H2O <=> L-Glutamate + Ammonia (R00256, EC 3.5.1.2, 6.3.5.5). Catalysed by glutaminase: UIB01_20845; carbamoyl-phosphate synthase large subunit: carB; carbamoyl-phosphate synthase small subunit: UIB01_17140.
- Urea <=> Urea-1-carboxylate. ATP + Urea + HCO3- <=> ADP + Orthophosphate + Urea-1-carboxylate (R00774, EC 6.3.4.6). Catalysed by urea/guanidine carboxylase: UIB01_11945.
- Urea-1-carboxylate => CO2. Urea-1-carboxylate + H2O <=> 2 CO2 + 2 Ammonia (R00005, EC 3.5.1.54). Catalysed by allophanate hydrolase: UIB01_11950.
- Urea => Ammonia + HCO3-. Urea + 2 H2O <=> HCO3- + 2 Ammonia (R13420, EC 3.5.1.5). Catalysed by urease subunit alpha: ureC (UIB01_02530); urease subunit beta: ureB (UIB01_02535); urease subunit gamma: ureA (UIB01_02545).
- 2-Oxoglutarate => L-Glutamate. L-Alanine + 2-Oxoglutarate <=> Pyruvate + L-Glutamate (R00258, EC 2.6.1.2). Catalysed by alanine-synthesizing transaminase: UIB01_08345.
- 2-Oxoglutarate => L-Glutamate. L-Aspartate + 2-Oxoglutarate <=> Oxaloacetate + L-Glutamate (R00355, EC 2.6.1.1). Catalysed by aspartate aminotransferase: UIB01_03440.

[Modules complete in this genome]
- Arginine biosynthesis, ornithine => arginine (M00844)
